MapMan bin: External stimuli response > virus > virus movement
Species: Glycine max
Database: MapMan bin assignment (MapMan store resource 533)
Identifier: 26.11.1
Parent bin: External stimuli response > virus
Child terms with annotated genes: External stimuli response > virus > virus movement > plasmodesmal protein (PDLP) (17)

External stimuli response > virus > virus movement > plasmodesmal protein (PDLP) (17):
LOC100775289 glyma.u023800 LOC100781414 LOC100808107 LOC100818939 LOC100811615 LOC100800560 LOC100813400 LOC100784759 LOC100817574 LOC100781821 LOC100810212 LOC100795973 LOC100786830 LOC100795002 LOC100801285 LOC100809227
